Organism: Brassica oleracea
Source: MapMan bin assignment (PLAZA 5.0)

Neutral (4):
BolC4t22572H, BolC4t28141H, BolC5t29315H, BolC8t47100H

Alkaline (2):
BolC1t01607H, BolC7t45682H

Alkaline (2):
BolC7t43492H, BolC2t10762H

MapMan bin: Lipid metabolism > lipid degradation > sphingolipid degradation > ceramidase activities
Identifier: 5.7.5.2
Parent bin: Lipid metabolism > lipid degradation > sphingolipid degradation
Child terms with annotated genes: Lipid metabolism > lipid degradation > sphingolipid degradation > ceramidase activities > neutral ceramidase (NCER) (4); Lipid metabolism > lipid degradation > sphingolipid degradation > ceramidase activities > alkaline ceramidase (ACER) (2); Lipid metabolism > lipid degradation > sphingolipid degradation > ceramidase activities > alkaline ceramidase (TOD1) (2)
